Lysine degradation - Ignavigranum ruoffiae
KEGG pathway iru00310
Organism: Ignavigranum ruoffiae (Prokaryotes > Bacteria > Bacilli > Ignavigranum)
Derived from the reference map by orthology, which does not show that the pathway is active here.
Only part of this genome's gene assignments is listed here.
Class: Metabolism > Amino acid metabolism

## Reactions
* Glutaryl-CoA => Crotonoyl-CoA. Glutaryl-CoA + Electron-transferring flavoprotein <=> Crotonoyl-CoA + Reduced electron-transferring flavoprotein + CO2 (R02488, EC 1.3.8.6). Catalysed by glutaryl-CoA dehydrogenase: M0R79_04925.
* Acetoacetyl-CoA => Acetyl-CoA. 2 Acetyl-CoA <=> CoA + Acetoacetyl-CoA (R00238, EC 2.3.1.9). Catalysed by acetyl-CoA C-acetyltransferase: M0R79_04760.
* Enzyme N6-(dihydrolipoyl)lysine => Enzyme N6-(lipoyl)lysine. Enzyme N6-(dihydrolipoyl)lysine + NAD+ <=> Enzyme N6-(lipoyl)lysine + NADH + H+ (R07618, EC 1.8.1.4). Catalysed by dihydrolipoyl dehydrogenase: lpdA (M0R79_01330), lpdA (M0R79_09070).
* Acetoacetate + Butanoyl-CoA => Acetoacetyl-CoA. Butanoyl-CoA + Acetoacetate <=> Butanoic acid + Acetoacetyl-CoA (R01365, EC 2.8.3.9). Catalysed by acetate CoA/acetoacetate CoA-transferase beta subunit: M0R79_04780.
